Hydrogen sulfide biosynthesis in Mycolicibacterium chubuense

Class: Sulfur metabolism. Proteins placed by automatic annotation (unreviewed entries).

Sub-pathway: sulfite from sulfate
Step 1 of 3: sulfate adenylyltransferase (EC 2.7.7.4); adenylyl-sulfate kinase (EC 2.7.1.25). Genes: cysNC_2 (MCHUDSM44219_04876, A0A0J6VSY3), cysNC_1 (MCHUDSM44219_02318, A0A0J6Z6C6)
  sulfate + ATP + H(+) = adenosine 5'-phosphosulfate + diphosphate [RHEA:18133]
  adenosine 5'-phosphosulfate + ATP = 3'-phosphoadenylyl sulfate + ADP + H(+) [RHEA:24152]
